A KEGG organism pathway
Organism: Oligella ureolytica (Prokaryotes > Bacteria > Betaproteobacteria > Oligella)
The steps and any description are KEGG's general ones. This genome's genes are matched to them by orthology.

## Reaction sequence 1 (genes listed for only part of it)
1) D-Glyceraldehyde 3-phosphate + Pyruvate <=> 1-Deoxy-D-xylulose 5-phosphate. Pyruvate + D-Glyceraldehyde 3-phosphate <=> 1-Deoxy-D-xylulose 5-phosphate + CO2 (R05636, EC 2.2.1.7). Catalysed by 1-deoxy-D-xylulose-5-phosphate synthase: dxs (I6G29_12725).
2) 1-Deoxy-D-xylulose 5-phosphate => 2-C-Methyl-D-erythritol 4-phosphate. 2-C-Methyl-D-erythritol 4-phosphate + NADP+ <=> 1-Deoxy-D-xylulose 5-phosphate + NADPH + H+ (R05688, EC 1.1.1.267). Catalysed by 1-deoxy-D-xylulose-5-phosphate reductoisomerase: I6G29_00655.
3) 2-C-Methyl-D-erythritol 4-phosphate => 4-(Cytidine 5'-diphospho)-2-C-methyl-D-erythritol. 2-C-Methyl-D-erythritol 4-phosphate + CTP <=> 4-(Cytidine 5'-diphospho)-2-C-methyl-D-erythritol + Diphosphate (R05633, EC 2.7.7.60). Catalysed by 2-C-methyl-D-erythritol 4-phosphate cytidylyltransferase: I6G29_02445.
4) 4-(Cytidine 5'-diphospho)-2-C-methyl-D-erythritol => 2-Phospho-4-(cytidine 5'-diphospho)-2-C-methyl-D-erythritol. 4-(Cytidine 5'-diphospho)-2-C-methyl-D-erythritol + ATP <=> 2-Phospho-4-(cytidine 5'-diphospho)-2-C-methyl-D-erythritol + ADP (R05634, EC 2.7.1.148). Catalysed by 4-diphosphocytidyl-2-C-methyl-D-erythritol kinase: ispE (I6G29_04520).
5) 2-Phospho-4-(cytidine 5'-diphospho)-2-C-methyl-D-erythritol => 2-C-Methyl-D-erythritol 2,4-cyclodiphosphate. 2-Phospho-4-(cytidine 5'-diphospho)-2-C-methyl-D-erythritol <=> 2-C-Methyl-D-erythritol 2,4-cyclodiphosphate + CMP (R05637, EC 4.6.1.12). Catalysed by 2-C-methyl-D-erythritol 2,4-cyclodiphosphate synthase: I6G29_02440.
6) 2-C-Methyl-D-erythritol 2,4-cyclodiphosphate => 1-Hydroxy-2-methyl-2-butenyl 4-diphosphate. 2-C-Methyl-D-erythritol 2,4-cyclodiphosphate + 2 Reduced ferredoxin <=> 1-Hydroxy-2-methyl-2-butenyl 4-diphosphate + H2O + 2 Oxidized ferredoxin (R08689, EC 1.17.7.1). Catalysed by (E)-4-hydroxy-3-methylbut-2-enyl-diphosphate synthase: ispG (I6G29_13315). Alternatively: 1-Hydroxy-2-methyl-2-butenyl 4-diphosphate + H2O + Oxidized flavodoxin <=> 2-C-Methyl-D-erythritol 2,4-cyclodiphosphate + Reduced flavodoxin (R10859, EC 1.17.7.3). Catalysed by (E)-4-hydroxy-3-methylbut-2-enyl-diphosphate synthase: ispG.
7) 1-Hydroxy-2-methyl-2-butenyl 4-diphosphate => Isopentenyl diphosphate. 1-Hydroxy-2-methyl-2-butenyl 4-diphosphate + 2 Reduced ferredoxin + 2 H+ <=> Isopentenyl diphosphate + 2 Oxidized ferredoxin + H2O (R05884, EC 1.17.7.4). Catalysed by 4-hydroxy-3-methylbut-2-en-1-yl diphosphate reductase: ispH (I6G29_11055).
8) Isopentenyl diphosphate <=> Dimethylallyl diphosphate. Reaction R01123. No gene is listed for this step.

## Reaction sequence 2 (genes listed for only part of it)
1) Dimethylallyl diphosphate + Isopentenyl diphosphate => Geranyl diphosphate. Dimethylallyl diphosphate + Isopentenyl diphosphate <=> Diphosphate + Geranyl diphosphate (R01658, EC 2.5.1.1). Catalysed by farnesyl diphosphate synthase: I6G29_12720.
2) Geranyl diphosphate + Isopentenyl diphosphate => trans,trans-Farnesyl diphosphate. Geranyl diphosphate + Isopentenyl diphosphate <=> Diphosphate + trans,trans-Farnesyl diphosphate (R02003, EC 2.5.1.10). Catalysed by farnesyl diphosphate synthase: I6G29_12720.
3) trans,trans-Farnesyl diphosphate + Isopentenyl diphosphate => Geranylgeranyl diphosphate. Reaction R02061. No gene is listed for this step.

## Further reactions
- Acetyl-CoA <=> Acetoacetyl-CoA. 2 Acetyl-CoA <=> CoA + Acetoacetyl-CoA (R00238, EC 2.3.1.9). Catalysed by acetyl-CoA C-acetyltransferase: I6G29_06115, I6G29_07555.
- (S)-3-Hydroxy-3-methylglutaryl-CoA <=> (R)-Mevalonate. (R)-Mevalonate + CoA + 2 NAD+ <=> (S)-3-Hydroxy-3-methylglutaryl-CoA + 2 NADH + 2 H+ (R02081, EC 1.1.1.88). Catalysed by hydroxymethylglutaryl-CoA reductase: I6G29_02925.
- trans-Anhydromevalonate 5-phosphate => Isopentenyl phosphate. trans-Anhydromevalonate 5-phosphate <=> Isopentenyl phosphate + CO2 (R12895, EC 4.1.1.126). Catalysed by flavin prenyltransferase: I6G29_04825.
- 1-Hydroxy-2-methyl-2-butenyl 4-diphosphate => Dimethylallyl diphosphate. Dimethylallyl diphosphate + 2 Oxidized ferredoxin + H2O <=> 1-Hydroxy-2-methyl-2-butenyl 4-diphosphate + 2 Reduced ferredoxin + 2 H+ (R08210, EC 1.17.7.4). Catalysed by 4-hydroxy-3-methylbut-2-en-1-yl diphosphate reductase: ispH.
- trans,trans-Farnesyl diphosphate => di-trans,poly-cis-Undecaprenyl diphosphate. trans,trans-Farnesyl diphosphate + 8 Isopentenyl diphosphate <=> di-trans,poly-cis-Undecaprenyl diphosphate + 8 Diphosphate (R06447, EC 2.5.1.31). Catalysed by undecaprenyl diphosphate synthase: uppS (I6G29_00665).
- trans,trans-Farnesyl diphosphate => all-trans-Octaprenyl diphosphate. trans,trans-Farnesyl diphosphate + 5 Isopentenyl diphosphate <=> all-trans-Octaprenyl diphosphate + 5 Diphosphate (R09248, EC 2.5.1.90). Catalysed by octaprenyl-diphosphate synthase: ispB (I6G29_05490).
- S-Farnesyl protein => Protein C-terminal S-farnesyl-L-cysteine. S-Farnesyl protein + H2O <=> Protein C-terminal S-farnesyl-L-cysteine + Peptide (R09845, EC 3.4.24.84). Catalysed by STE24 endopeptidase: I6G29_11875.

Name of this pathway: Terpenoid backbone biosynthesis - Oligella ureolytica
KEGG pathway oue00900
Class: Metabolism > Metabolism of terpenoids and polyketides
